One subsystem of EMBL GEMs Streptococcus pantholopis TA 26, a genome-scale metabolic model of Streptococcus pantholopis TA 26: 5 reactions and 5 genes.
The model file names no subsystems; reactions are grouped by the subsystem or pathway that their identifiers have in BiGG, VMH, KEGG or MetaCyc, so a group may be only a fragment of its pathway.

- ATP + Deamino-NAD+ + L-Glutamine + H2O → AMP + L-Glutamate + H+ + Nicotinamide adenine dinucleotide + Diphosphate in the cytosol. Nicotinate-mononucleotide adenylyltransferase (EC 6.3.5.1), encoded by WP_067064629.1.
- H2O + NMN → Phosphate + N Ribosylnicotinamide C11H15N2O5 in the cytosol. Nicotinamide ribonucleotide phosphohydrolase (EC 3.1.3.5), encoded by WP_067062264.1 or WP_067063439.1.
- Phosphate + N Ribosylnicotinamide C11H15N2O5 ⇌ H+ + Nicotinamide + Alpha-D-Ribose 1-phosphate in the cytosol. Purine nucleoside phosphorylase (EC 2.4.2.1), encoded by WP_067062355.1 or WP_067062360.1.
- H+ + Nicotinate + Alpha-D-Ribose 1-phosphate → Phosphate + Nicotinate D-ribonucleoside in the cytosol. Nucleotide phosphatase (EC 2.4.2.1), no gene assigned.
- ATP + Nicotinate D-ribonucleoside → ADP + H+ + Nicotinate D-ribonucleotide in the cytosol. Nicotinate D-ribonucleotide synthase (ATP) (EC 2.7.1.173), encoded by WP_067062264.1 or WP_067063439.1.

Genes: WP_067064629.1, WP_067062264.1, WP_067063439.1, WP_067062355.1, WP_067062360.1

Subsystem: NAD Metabolism